Pathway: Ascorbate and aldarate metabolism - Streptomyces aquilus
KEGG pathway saqu00053
Organism: Streptomyces aquilus (Prokaryotes > Bacteria > Actinomycetota > Streptomyces)
Genes are placed on KEGG's reference pathway by orthology. The organism may not use every step.
Class: Metabolism > Carbohydrate metabolism

## Reactions
* UDP-glucose => UDP-glucuronate. UDP-glucose + H2O + 2 NAD+ <=> UDP-glucuronate + 2 NADH + 2 H+ (R00286, EC 1.1.1.22). Catalysed by UDPglucose 6-dehydrogenase: EJC51_20815.
* L-Galactose => L-Galactono-1,4-lactone. L-Galactose + NAD+ <=> L-Galactono-1,4-lactone + NADH + H+ (R07675, EC 1.1.1.122). Catalysed by D-threo-aldose 1-dehydrogenase: EJC51_03500, EJC51_40290, EJC51_40515.
* D-Glucuronolactone <=> D-Glucarate. D-Glucuronolactone + NAD+ + 2 H2O <=> D-Glucarate + NADH + H+ (R02957, EC 1.2.1.3). Catalysed by aldehyde dehydrogenase (NAD+): EJC51_02500, EJC51_06010, EJC51_11390, EJC51_15450, EJC51_27245, EJC51_30435.
* D-Glucarate <=> 5-Dehydro-4-deoxy-D-glucarate. D-Glucarate <=> 5-Dehydro-4-deoxy-D-glucarate + H2O (R02752, EC 4.2.1.40). Catalysed by glucarate dehydratase: EJC51_16770.
* 5-Dehydro-4-deoxy-D-glucarate <=> 2,5-Dioxopentanoate. 5-Dehydro-4-deoxy-D-glucarate <=> 2,5-Dioxopentanoate + H2O + CO2 (R02279, EC 4.2.1.41). Catalysed by 5-dehydro-4-deoxyglucarate dehydratase: EJC51_12640.
* 2,5-Dioxopentanoate <=> 2-Oxoglutarate. 2,5-Dioxopentanoate + NADP+ + H2O <=> 2-Oxoglutarate + NADPH + H+ (R00264, EC 1.2.1.3). Catalysed by aldehyde dehydrogenase (NAD+): EJC51_02500, EJC51_06010, EJC51_11390, EJC51_15450, EJC51_27245, EJC51_30435.
* D-Glucarate <=> 2-Dehydro-3-deoxy-D-glucarate. D-Glucarate <=> 2-Dehydro-3-deoxy-D-glucarate + H2O (R08056, EC 4.2.1.40). Catalysed by glucarate dehydratase: EJC51_16770.
* D-Galacturonate => D-Galactaro-1,5-lactone. D-Galacturonate + NAD+ <=> D-Galactaro-1,5-lactone + NADH + H+ (R10841, EC 1.1.1.203). Catalysed by uronate dehydrogenase: EJC51_12645.
